# glycolysis > unclear/dually targeted > phosphoglycerate mutase;glycolysis > plastid branch > phosphoglycerate mutase;glycolysis > cytosolic branch

Organism: Chlamydomonas reinhardtii
Source: MapMan bin assignment (MapMan 3, JGI v5.5)

glycolysis > unclear/dually targeted > phosphoglycerate mutase;glycolysis > plastid branch > phosphoglycerate mutase;glycolysis > cytosolic branch > phosphoglycerate mutase (1):
CHLRE_03g166950v5

Parent bin: glycolysis > unclear/dually targeted > phosphoglycerate mutase;glycolysis > plastid branch > phosphoglycerate mutase;glycolysis
Child terms with annotated genes: glycolysis > unclear/dually targeted > phosphoglycerate mutase;glycolysis > plastid branch > phosphoglycerate mutase;glycolysis > cytosolic branch > phosphoglycerate mutase (1)
